Pathway: Aminoacyl-tRNA biosynthesis - Enterococcus casseliflavus
KEGG pathway ecas00970
Organism: Enterococcus casseliflavus (Prokaryotes > Bacteria > Bacilli > Enterococcus)
The steps and any description are KEGG's general ones. This genome's genes are matched to them by orthology.
Class: Genetic Information Processing > Translation

Reactions
L-Tyrosine => L-Tyrosyl-tRNA(Tyr). ATP + L-Tyrosine + tRNA(Tyr) <=> AMP + Diphosphate + L-Tyrosyl-tRNA(Tyr) (R02918, EC 6.1.1.1). Catalysed by tyrosyl-tRNA synthetase: ECBG_00678.
L-Alanine => L-Alanyl-tRNA. ATP + L-Alanine + tRNA(Ala) <=> AMP + Diphosphate + L-Alanyl-tRNA (R03038, EC 6.1.1.7). Catalysed by alanyl-tRNA synthetase: ECBG_01005.
L-Arginine => L-Arginyl-tRNA(Arg). ATP + L-Arginine + tRNA(Arg) <=> AMP + Diphosphate + L-Arginyl-tRNA(Arg) (R03646, EC 6.1.1.19). Catalysed by arginyl-tRNA synthetase: ECBG_01865.
L-Asparagine => L-Asparaginyl-tRNA(Asn). ATP + L-Asparagine + tRNA(Asn) <=> AMP + Diphosphate + L-Asparaginyl-tRNA(Asn) (R03648, EC 6.1.1.22). Catalysed by asparaginyl-tRNA synthetase: ECBG_01907.
L-Asparaginyl-tRNA(Asn) => L-Aspartyl-tRNA(Asn). L-Asparaginyl-tRNA(Asn) + L-Glutamate + Orthophosphate + ADP <=> L-Aspartyl-tRNA(Asn) + L-Glutamine + ATP + H2O (R04212, EC 6.3.5.6). Catalysed by aspartyl-tRNA(Asn)/glutamyl-tRNA(Gln) amidotransferase subunit A: ECBG_00848; aspartyl-tRNA(Asn)/glutamyl-tRNA(Gln) amidotransferase subunit B: ECBG_00849; aspartyl-tRNA(Asn)/glutamyl-tRNA(Gln) amidotransferase subunit C: ECBG_00847.
L-Cysteine => L-Cysteinyl-tRNA(Cys). ATP + L-Cysteine + tRNA(Cys) <=> AMP + Diphosphate + L-Cysteinyl-tRNA(Cys) (R03650, EC 6.1.1.16). Catalysed by cysteinyl-tRNA synthetase: ECBG_01175.
L-Glutamate => L-Glutamyl-tRNA(Gln). ATP + L-Glutamate + tRNA(Gln) <=> AMP + Diphosphate + L-Glutamyl-tRNA(Gln) (R03651, EC 6.1.1.24). Catalysed by nondiscriminating glutamyl-tRNA synthetase: ECBG_01173.
Glutaminyl-tRNA => L-Glutamyl-tRNA(Gln). Glutaminyl-tRNA + L-Glutamate + Orthophosphate + ADP <=> L-Glutamyl-tRNA(Gln) + L-Glutamine + ATP + H2O (R03905, EC 6.3.5.7). Catalysed by aspartyl-tRNA(Asn)/glutamyl-tRNA(Gln) amidotransferase subunit A: ECBG_00848; aspartyl-tRNA(Asn)/glutamyl-tRNA(Gln) amidotransferase subunit B: ECBG_00849; aspartyl-tRNA(Asn)/glutamyl-tRNA(Gln) amidotransferase subunit C: ECBG_00847.
Glycine => Glycyl-tRNA(Gly). ATP + Glycine + tRNA(Gly) <=> AMP + Diphosphate + Glycyl-tRNA(Gly) (R03654, EC 6.1.1.14). Catalysed by glycyl-tRNA synthetase alpha chain: ECBG_00722; glycyl-tRNA synthetase beta chain: ECBG_00723.
L-Histidine => L-Histidyl-tRNA(His). ATP + L-Histidine + tRNA(His) <=> AMP + Diphosphate + L-Histidyl-tRNA(His) (R03655, EC 6.1.1.21). Catalysed by histidyl-tRNA synthetase: ECBG_02492.
L-Isoleucine => L-Isoleucyl-tRNA(Ile). ATP + L-Isoleucine + tRNA(Ile) <=> AMP + Diphosphate + L-Isoleucyl-tRNA(Ile) (R03656, EC 6.1.1.5). Catalysed by isoleucyl-tRNA synthetase: ECBG_02842.
L-Leucine => L-Leucyl-tRNA. ATP + L-Leucine + tRNA(Leu) <=> AMP + Diphosphate + L-Leucyl-tRNA (R03657, EC 6.1.1.4). Catalysed by leucyl-tRNA synthetase: ECBG_02263.
L-Lysine => L-Lysyl-tRNA. ATP + L-Lysine + tRNA(Lys) <=> AMP + Diphosphate + L-Lysyl-tRNA (R03658, EC 6.1.1.6). Catalysed by lysyl-tRNA synthetase, class II: ECBG_03168.
L-Methionine => L-Methionyl-tRNA. ATP + L-Methionine + tRNA(Met) <=> AMP + Diphosphate + L-Methionyl-tRNA (R03659, EC 6.1.1.10). Catalysed by methionyl-tRNA synthetase: ECBG_02414.
L-Methionyl-tRNA + 10-Formyltetrahydrofolate <=> Tetrahydrofolate + N-Formylmethionyl-tRNA (R03940, EC 2.1.2.9). Catalysed by methionyl-tRNA formyltransferase: ECBG_02990.
L-Phenylalanine => L-Phenylalanyl-tRNA(Phe). ATP + L-Phenylalanine + tRNA(Phe) <=> AMP + Diphosphate + L-Phenylalanyl-tRNA(Phe) (R03660, EC 6.1.1.20). Catalysed by phenylalanyl-tRNA synthetase alpha chain: ECBG_01068; phenylalanyl-tRNA synthetase beta chain: ECBG_01067.
L-Proline => L-Prolyl-tRNA(Pro). ATP + L-Proline + tRNA(Pro) <=> AMP + Diphosphate + L-Prolyl-tRNA(Pro) (R03661, EC 6.1.1.15). Catalysed by prolyl-tRNA synthetase: ECBG_01874, ECBG_02069.
L-Serine => L-Seryl-tRNA(Ser). ATP + L-Serine + tRNA(Ser) <=> AMP + Diphosphate + L-Seryl-tRNA(Ser) (R03662, EC 6.1.1.11). Catalysed by seryl-tRNA synthetase: ECBG_01121.
L-Threonine => L-Threonyl-tRNA(Thr). ATP + L-Threonine + tRNA(Thr) <=> AMP + Diphosphate + L-Threonyl-tRNA(Thr) (R03663, EC 6.1.1.3). Catalysed by threonyl-tRNA synthetase: ECBG_00787.
L-Tryptophan => L-Tryptophanyl-tRNA(Trp). ATP + L-Tryptophan + tRNA(Trp) <=> AMP + Diphosphate + L-Tryptophanyl-tRNA(Trp) (R03664, EC 6.1.1.2). Catalysed by tryptophanyl-tRNA synthetase: ECBG_01066.
L-Valine => L-Valyl-tRNA(Val). ATP + L-Valine + tRNA(Val) <=> AMP + Diphosphate + L-Valyl-tRNA(Val) (R03665, EC 6.1.1.9). Catalysed by valyl-tRNA synthetase: ECBG_00023.
L-Aspartate => L-Aspartyl-tRNA(Asp). tRNA(Asp) + L-Aspartate + ATP <=> L-Aspartyl-tRNA(Asp) + Diphosphate + AMP (R05577, EC 6.1.1.12). Catalysed by aspartyl-tRNA synthetase: ECBG_02493.
L-Glutamate => L-Glutamyl-tRNA(Glu). tRNA(Glu) + L-Glutamate + ATP <=> L-Glutamyl-tRNA(Glu) + Diphosphate + AMP (R05578, EC 6.1.1.24). Catalysed by nondiscriminating glutamyl-tRNA synthetase: ECBG_01173.
L-Serine => L-Seryl-tRNA(Sec). ATP + L-Serine + tRNA(Sec) <=> AMP + Diphosphate + L-Seryl-tRNA(Sec) (R08218, EC 6.1.1.11). Catalysed by seryl-tRNA synthetase: ECBG_01121.
L-Seryl-tRNA(Sec) => L-Selenocysteinyl-tRNA(Sec). L-Seryl-tRNA(Sec) + Selenophosphoric acid <=> L-Selenocysteinyl-tRNA(Sec) + Orthophosphate (R08219, EC 2.9.1.1). Catalysed by L-seryl-tRNA(Ser) seleniumtransferase: ECBG_00587.

Other genes on the map
ECBG_05028: tRNA-Ala [K14218]
ECBG_05051: tRNA-Ala [K14218]
ECBG_05062: tRNA-Ala [K14218]
ECBG_05008: tRNA-Arg [K14219]
ECBG_05013: tRNA-Arg [K14219]
ECBG_05033: tRNA-Arg [K14219]
ECBG_05053: tRNA-Arg [K14219]
ECBG_05065: tRNA-Arg [K14219]
ECBG_05003: tRNA-Asn [K14220]
ECBG_05005: tRNA-Asn [K14220]
ECBG_05025: tRNA-Asn [K14220]
ECBG_05021: tRNA-Asp [K14221]
ECBG_05039: tRNA-Asp [K14221]
ECBG_05046: tRNA-Asp [K14221]
ECBG_05015: tRNA-Cys [K14222]
ECBG_05016: tRNA-Gln [K14223]
ECBG_05031: tRNA-Gln [K14223]
ECBG_05023: tRNA-Glu [K14224]
ECBG_05035: tRNA-Glu [K14224]
ECBG_05042: tRNA-Glu [K14224]
ECBG_05037: tRNA-Gly [K14225]
ECBG_05045: tRNA-Gly [K14225]
ECBG_05055: tRNA-Gly [K14225]
ECBG_05067: tRNA-Gly [K14225]
ECBG_05017: tRNA-His [K14226]
ECBG_05036: tRNA-Ile [K14227]
ECBG_05044: tRNA-Ile [K14227]
ECBG_05007: tRNA-Leu [K14228]
ECBG_05012: tRNA-Leu [K14228]
ECBG_05014: tRNA-Leu [K14228]
ECBG_05054: tRNA-Leu [K14228]
ECBG_05057: tRNA-Leu [K14228]
ECBG_05066: tRNA-Leu [K14228]
ECBG_05069: tRNA-Leu [K14228]
ECBG_05006: tRNA-Lys [K14229]
ECBG_05058: tRNA-Lys [K14229]
ECBG_05070: tRNA-Lys [K14229]
ECBG_05040: tRNA-Met [K14230]
ECBG_05047: tRNA-Met [K14230]
ECBG_05049: tRNA-Met [K14230]
ECBG_05050: tRNA-Met [K14230]
ECBG_05020: tRNA-Phe [K14231]
ECBG_05038: tRNA-Phe [K14231]
ECBG_05052: tRNA-Pro [K14232]
ECBG_05064: tRNA-Pro [K14232]
ECBG_05024: tRNA-Ser [K14233]
ECBG_05030: tRNA-Ser [K14233]
ECBG_05041: tRNA-Ser [K14233]
ECBG_05043: tRNA-Ser [K14233]
ECBG_05048: tRNA-Ser [K14233]
ECBG_05004: tRNA-Thr [K14234]
ECBG_05034: tRNA-Thr [K14234]
ECBG_05056: tRNA-Thr [K14234]
ECBG_05068: tRNA-Thr [K14234]
ECBG_05018: tRNA-Trp [K14235]
ECBG_05019: tRNA-Tyr [K14236]
ECBG_05032: tRNA-Tyr [K14236]
ECBG_05022: tRNA-Val [K14237]
ECBG_05059: tRNA-Val [K14237]
ECBG_05071: tRNA-Val [K14237]
